Organism: Oryza brachyantha
Source: MapMan bin assignment (PLAZA 5.0)

Classical (2):
- LOC102717782 (mucin-1-like)
- OB03G16610

Subgroup 2 (1):
- OB08G25070

Fasciclin-type (19):
- OB07G12860
- OB09G20880
- OB03G43700
- OB08G26000
- OB0080G10020
- OB08G26540
- LOC102704419 (fasciclin-like arabinogalactan protein 7)
- LOC102700500 (fasciclin-like arabinogalactan protein 13)
- OB04G23080
- LOC102707392 (fasciclin-like arabinogalactan protein 8)
- OB05G14090
- OB03G43710
- LOC102719508 (fasciclin-like arabinogalactan protein 2)
- LOC102707025 (fasciclin-like arabinogalactan protein 14)
- OB02G22150
- OB03G12190
- LOC102705135 (fasciclin-like arabinogalactan protein 2)
- LOC102707056 (fasciclin-like arabinogalactan protein 2)
- LOC102721566 (fasciclin-like arabinogalactan protein 3)

Xylogen-type (15):
OB05G28420, OB03G44840, OB03G16870, LOC102708514, OB05G25170, OB07G13610, OB03G15010, LOC102720764, OB03G44010, LOC102702025, OB07G13700, LOC102720812, LOC102702304, OB07G14810, LOC102717423

Glycosylation (10):
LOC102700759, OB01G23510, LOC102707692, OB03G44770, OB06G14630, LOC102705000, LOC102715680, LOC102701996, LOC102706220, OB03G37450

MapMan bin: Cell wall organisation > cell wall proteins > hydroxyproline-rich glycoprotein activities > arabinogalactan-protein activities
Identifier: 21.4.1.1
Parent bin: Cell wall organisation > cell wall proteins > hydroxyproline-rich glycoprotein activities
Child terms with annotated genes: Cell wall organisation > cell wall proteins > hydroxyproline-rich glycoprotein activities > arabinogalactan-protein activities > classical arabinogalactan protein (2); Cell wall organisation > cell wall proteins > hydroxyproline-rich glycoprotein activities > arabinogalactan-protein activities > lysine-rich arabinogalactan protein (1); Cell wall organisation > cell wall proteins > hydroxyproline-rich glycoprotein activities > arabinogalactan-protein activities > Fasciclin-type arabinogalactan protein (FLA) (19); Cell wall organisation > cell wall proteins > hydroxyproline-rich glycoprotein activities > arabinogalactan-protein activities > Xylogen-type arabinogalactan protein (XYP/XYLP) (15); Cell wall organisation > cell wall proteins > hydroxyproline-rich glycoprotein activities > arabinogalactan-protein activities > arabinogalactan protein glycosylation (10)
